One subsystem of AGORA2 Bacteroides uniformis ERR1022412, a genome-scale metabolic model of Bacteroides uniformis ERR1022412, version 2.01: 323 reactions (part 1 of 2).

reaction | equation | compartment | EC | gene rule | PMID
meso-2,6-Diaminoheptanedioate diffusion extracellular to periplasm | meso-2,6-Diaminoheptanedioate [extracellular space] <-> meso-2,6-Diaminoheptanedioate [periplasm] | several | - | - | -
meso-2,6-Diaminoheptanedioate transport via proton symport, reversible, periplasmatic | meso-2,6-Diaminoheptanedioate [periplasm] + H+ [periplasm] <-> meso-2,6-Diaminoheptanedioate [cytosol] + H+ [cytosol] | several | - | - | -
4-Aminobutanoate diffusion extracellular to periplasm | 4-Aminobutanoate [extracellular space] <-> 4-Aminobutanoate [periplasm] | several | - | - | -
Transport of 4-Aminobutyrate  via Proton Symport, Reversible, periplasmatic | 4-Aminobutanoate [periplasm] + H+ [periplasm] <-> 4-Aminobutanoate [cytosol] + H+ [cytosol] | several | - | - | -
4-Aminobenzoate diffusion extracellular to periplasm | 4-Aminobenzoate [extracellular space] <-> 4-Aminobenzoate [periplasm] | several | - | - | -
4-aminobenzoic acid transport via proton symport, periplasmatic | 4-Aminobenzoate [periplasm] + H+ [periplasm] -> 4-Aminobenzoate [cytosol] + H+ [cytosol] | several | - | - | -
N-acetyl-D-galactosamine diffusion extracellular to periplasm | N-acetyl-D-galactosamine [extracellular space] <-> N-acetyl-D-galactosamine [periplasm] | several | - | - | -
N-acetylgalactosamine reversible transport via proton symport, periplasmatic | N-acetyl-D-galactosamine [periplasm] + H+ [periplasm] <-> N-acetyl-D-galactosamine [cytosol] + H+ [cytosol] | several | - | - | -
N-acetyl-D-glucosamine diffusion extracellular to periplasm | N-acetyl-D-glucosamine [extracellular space] <-> N-acetyl-D-glucosamine [periplasm] | several | - | - | -
acgam[c] transport via proton symport, periplasmatic | N-acetyl-D-glucosamine [periplasm] + H+ [periplasm] <-> N-acetyl-D-glucosamine [cytosol] + H+ [cytosol] | several | - | - | -
acetate diffusion extracellular to periplasm | Acetate [extracellular space] <-> Acetate [periplasm] | several | - | - | -
acetate transporter, periplasmatic | Acetate [periplasm] <-> Acetate [cytosol] | several | - | - | -
Adenine diffusion extracellular to periplasm | Adenine [extracellular space] <-> Adenine [periplasm] | several | - | - | -
adenine transport in via proton symport, periplasmatic | Adenine [periplasm] + H+ [periplasm] -> Adenine [cytosol] + H+ [cytosol] | several | - | - | -
Adenosine diffusion extracellular to periplasm | Adenosine [extracellular space] <-> Adenosine [periplasm] | several | - | - | -
Adenosine Transport Cnt3, periplasmatic | Adenosine [periplasm] + H+ [periplasm] <-> Adenosine [cytosol] + H+ [cytosol] | several | - | - | -
Adenosylcobalamin diffusion extracellular to periplasm | Adenosylcobalamin [extracellular space] <-> Adenosylcobalamin [periplasm] | several | - | - | -
Adenosylcobalamin transport via ABC system, periplasmatic | Adenosylcobalamin [periplasm] + ATP [cytosol] + H2O [cytosol] -> Adenosylcobalamin [cytosol] + ADP [cytosol] + H+ [cytosol] + phosphate [cytosol] | several | - | - | -
L-alanyl-L-aspartate diffusion extracellular to periplasm | L-alanyl-L-aspartate [extracellular space] <-> L-alanyl-L-aspartate [periplasm] | several | - | - | -
L-alanyl-L-aspartate transport via ABC system, periplasmatic | L-alanyl-L-aspartate [periplasm] + ATP [cytosol] + H2O [cytosol] -> ADP [cytosol] + L-alanyl-L-aspartate [cytosol] + H+ [cytosol] + phosphate [cytosol] | several | - | - | -
L-alanyl-L-glutamine diffusion extracellular to periplasm | L-alanyl-L-glutamine [extracellular space] <-> L-alanyl-L-glutamine [periplasm] | several | - | - | -
L-alanyl-L-glutamine transport via ABC system, periplasmatic | L-alanyl-L-glutamine [periplasm] + ATP [cytosol] + H2O [cytosol] -> ADP [cytosol] + L-alanyl-L-glutamine [cytosol] + H+ [cytosol] + phosphate [cytosol] | several | - | - | -
L-alanyl-L-glutamate diffusion extracellular to periplasm | L-alanyl-L-glutamate [extracellular space] <-> L-alanyl-L-glutamate [periplasm] | several | - | - | -
L-alanyl-L-glutamate transport via ABC system, periplasmatic | L-alanyl-L-glutamate [periplasm] + ATP [cytosol] + H2O [cytosol] -> ADP [cytosol] + L-alanyl-L-glutamate [cytosol] + H+ [cytosol] + phosphate [cytosol] | several | - | - | -
L-alanylglycine diffusion extracellular to periplasm | L-alanylglycine [extracellular space] <-> L-alanylglycine [periplasm] | several | - | - | -
L-alanylglycine transport via ABC system, periplasmatic | L-alanylglycine [periplasm] + ATP [cytosol] + H2O [cytosol] -> ADP [cytosol] + L-alanylglycine [cytosol] + H+ [cytosol] + phosphate [cytosol] | several | - | - | -
L-alanyl-L-histidine diffusion extracellular to periplasm | L-alanyl-L-histidine [extracellular space] <-> L-alanyl-L-histidine [periplasm] | several | - | - | -
L-alanyl-L-histidine transport via ABC system, periplasmatic | L-alanyl-L-histidine [periplasm] + ATP [cytosol] + H2O [cytosol] -> ADP [cytosol] + L-alanyl-L-histidine [cytosol] + H+ [cytosol] + phosphate [cytosol] | several | - | - | -
L-alanyl-L-leucine diffusion extracellular to periplasm | L-alanyl-L-leucine [extracellular space] <-> L-alanyl-L-leucine [periplasm] | several | - | - | -
L-alanyl-L-leucine transport via ABC system, periplasmatic | L-alanyl-L-leucine [periplasm] + ATP [cytosol] + H2O [cytosol] -> ADP [cytosol] + L-alanyl-L-leucine [cytosol] + H+ [cytosol] + phosphate [cytosol] | several | - | - | -
L-alanyl-L-threonine diffusion extracellular to periplasm | L-alanyl-L-threonine [extracellular space] <-> L-alanyl-L-threonine [periplasm] | several | - | - | -
L-alanyl-L-threonine transport via ABC system, periplasmatic | L-alanyl-L-threonine [periplasm] + ATP [cytosol] + H2O [cytosol] -> ADP [cytosol] + L-alanyl-L-threonine [cytosol] + H+ [cytosol] + phosphate [cytosol] | several | - | - | -
L-alanine diffusion extracellular to periplasm | L-alanine [extracellular space] <-> L-alanine [periplasm] | several | - | - | -
L-Alanine Reversible Transport via Proton Symport, periplasmatic | L-alanine [periplasm] + H+ [periplasm] <-> L-alanine [cytosol] + H+ [cytosol] | several | - | - | -
Amylopectin, 900 repeat units diffusion extracellular to periplasm | Amylopectin, 900 repeat units [extracellular space] <-> Amylopectin, 900 repeat units [periplasm] | several | - | - | -
Larch arabinogalactan, gal/ara 6:1, small amount of glcur, MW ~ 116000 diffusion extracellular to periplasm | Larch arabinogalactan [extracellular space] <-> Larch arabinogalactan [periplasm] | several | - | - | -
Arabinotriose diffusion extracellular to periplasm | Arabinotriose [extracellular space] <-> Arabinotriose [periplasm] | several | - | - | -
L-arabinose diffusion extracellular to periplasm | L-arabinose [extracellular space] <-> L-arabinose [periplasm] | several | - | - | -
L-arabinose transport via ABC system, periplasmatic | L-arabinose [periplasm] + ATP [cytosol] + H2O [cytosol] -> ADP [cytosol] + L-arabinose [cytosol] + H+ [cytosol] + phosphate [cytosol] | several | 3.6.3.17 | - | -
L-arabinose transport via proton symport, periplasmatic | L-arabinose [periplasm] + H+ [periplasm] <-> L-arabinose [cytosol] + H+ [cytosol] | several | - | - | -
L-arginine diffusion extracellular to periplasm | L-arginine [extracellular space] <-> L-arginine [periplasm] | several | - | - | -
L arginine transport in via proton symport, periplasmatic | L-arginine [periplasm] + H+ [periplasm] -> L-arginine [cytosol] + H+ [cytosol] | several | - | - | -
L-asparagine diffusion extracellular to periplasm | L-asparagine [extracellular space] <-> L-asparagine [periplasm] | several | - | - | -
L-asparagine reversible transport via proton symport, periplasmatic | L-asparagine [periplasm] + H+ [periplasm] <-> L-asparagine [cytosol] + H+ [cytosol] | several | - | - | -
L-aspartate diffusion extracellular to periplasm | L-aspartate [extracellular space] <-> L-aspartate [periplasm] | several | - | - | -
L-aspartate reversible transport via proton symport, periplasmatic | L-aspartate [periplasm] + H+ [periplasm] <-> L-aspartate [cytosol] + H+ [cytosol] | several | - | - | -
Biotin diffusion extracellular to periplasm | Biotin [extracellular space] <-> Biotin [periplasm] | several | - | - | -
Biotin transport via ABC system, periplasmatic | ATP [cytosol] + Biotin [periplasm] + H2O [cytosol] -> ADP [cytosol] + Biotin [cytosol] + H+ [cytosol] + phosphate [cytosol] | several | - | - | -
calcium(2+) diffusion extracellular to periplasm | calcium(2+) [extracellular space] <-> calcium(2+) [periplasm] | several | 3.6.3.8 | - | -
Calcium transport via proton antiport, irreversible, periplasmatic | calcium(2+) [periplasm] + H+ [cytosol] -> calcium(2+) [cytosol] + H+ [periplasm] | several | - | - | -
Cob(I)alamin diffusion extracellular to periplasm | Cob(I)alamin [extracellular space] <-> Cob(I)alamin [periplasm] | several | - | - | -
Cob(1)alamin transport via ABC system, periplasmatic | ATP [cytosol] + Cob(I)alamin [periplasm] + H2O [cytosol] -> ADP [cytosol] + Cob(I)alamin [cytosol] + H+ [cytosol] + phosphate [cytosol] | several | 3.6.3.33 | - | -
Cob(II)alamin diffusion extracellular to periplasm | Cob(II)alamin [extracellular space] <-> Cob(II)alamin [periplasm] | several | - | - | -
Cob(II)alamin transport via ABC system, periplasmatic | ATP [cytosol] + Cob(II)alamin [periplasm] + H2O [cytosol] -> ADP [cytosol] + Cob(II)alamin [cytosol] + H+ [cytosol] + phosphate [cytosol] | several | - | - | -
cadmium transport out via ABC system, periplasmatic | ATP [cytosol] + Cadmium [cytosol] + H2O [cytosol] -> ADP [cytosol] + Cadmium [periplasm] + H+ [cytosol] + phosphate [cytosol] | several | - | - | -
Cadmium diffusion extracellular to periplasm | Cadmium [extracellular space] <-> Cadmium [periplasm] | several | - | - | -
cellobiose diffusion extracellular to periplasm | cellobiose [extracellular space] <-> cellobiose [periplasm] | several | - | - | -
Cellobiose transport via ATP transporter, periplasmatic | ATP [cytosol] + cellobiose [periplasm] + H2O [cytosol] -> ADP [cytosol] + cellobiose [cytosol] + H+ [cytosol] + phosphate [cytosol] | several | - | - | -
L-cysteinylglycine diffusion extracellular to periplasm | L-cysteinylglycine [extracellular space] <-> L-cysteinylglycine [periplasm] | several | - | - | -
L-cysteinylglycine transport via ABC system, periplasmatic | ATP [cytosol] + L-cysteinylglycine [periplasm] + H2O [cytosol] -> ADP [cytosol] + L-cysteinylglycine [cytosol] + H+ [cytosol] + phosphate [cytosol] | several | - | - | -
Cholesterol uptake (extracellular), periplasmatic | cholesterol [periplasm] -> cholesterol [cytosol] | several | - | - | -
Citrate diffusion extracellular to periplasm | Citrate [extracellular space] <-> Citrate [periplasm] | several | - | - | -
Active Transport, periplasmatic | Citrate [periplasm] + H+ [periplasm] <-> Citrate [cytosol] + H+ [cytosol] | several | - | - | -
Chloride diffusion extracellular to periplasm | Chloride [extracellular space] <-> Chloride [periplasm] | several | - | - | -
Major Facilitator(MFS) TCDB:2.A.1.14.6, periplasmatic | Chloride [periplasm] <-> Chloride [cytosol] | several | - | - | -
carbon dioxide diffusion extracellular to periplasm | CO2 [extracellular space] <-> CO2 [periplasm] | several | - | - | -
CO2 Transporter via Diffusion, periplasmatic | CO2 [periplasm] <-> CO2 [cytosol] | several | - | - | -
Co2+ diffusion extracellular to periplasm | Co2+ [extracellular space] <-> Co2+ [periplasm] | several | - | - | -
cobalt transport in/out via permease (no H+), periplasmatic | Co2+ [cytosol] <-> Co2+ [periplasm] | several | - | - | -
chromate transport out via proton antiport, periplasmatic | chromate [cytosol] + H+ [periplasm] <-> chromate [periplasm] + H+ [cytosol] | several | - | - | -
chromate diffusion extracellular to periplasm | chromate [extracellular space] <-> chromate [periplasm] | several | - | - | -
Cu2+ diffusion extracellular to periplasm | Cu2+ [extracellular space] <-> Cu2+ [periplasm] | several | - | - | -
Copper transport via ABC system, periplasmatic | ATP [cytosol] + Cu2+ [periplasm] + H2O [cytosol] -> ADP [cytosol] + Cu2+ [cytosol] + H+ [cytosol] + phosphate [cytosol] | several | - | - | -
Copper export via ATPase, periplasmatic | ATP [cytosol] + Cu2+ [cytosol] + H2O [cytosol] -> ADP [cytosol] + Cu2+ [periplasm] + H+ [cytosol] + phosphate [cytosol] | several | - | - | -
L-cysteine diffusion extracellular to periplasm | L-cysteine [extracellular space] <-> L-cysteine [periplasm] | several | - | - | -
L-cysteine reversible transport via proton symport, periplasmatic | L-cysteine [periplasm] + H+ [periplasm] <-> L-cysteine [cytosol] + H+ [cytosol] | several | - | - | -
Cytidine diffusion extracellular to periplasm | Cytidine [extracellular space] <-> Cytidine [periplasm] | several | - | - | -
Cytidine Transport in via Proton Symport, Reversible, periplasmatic | Cytidine [periplasm] + H+ [periplasm] <-> Cytidine [cytosol] + H+ [cytosol] | several | - | - | -
2-deoxyadenosine diffusion extracellular to periplasm | 2-deoxyadenosine [extracellular space] <-> 2-deoxyadenosine [periplasm] | several | - | - | -
deoxyadenosine transport in via proton symport reversible, periplasmatic | 2-deoxyadenosine [periplasm] + H+ [periplasm] <-> 2-deoxyadenosine [cytosol] + H+ [cytosol] | several | - | - | -
Deoxycytidine diffusion extracellular to periplasm | Deoxycytidine [extracellular space] <-> Deoxycytidine [periplasm] | several | - | - | -
deoxycytidine transport in via proton symport reversible, periplasmatic | Deoxycytidine [periplasm] + H+ [periplasm] <-> Deoxycytidine [cytosol] + H+ [cytosol] | several | - | - | -
Dextran 40, 1,6-alpha-D-Glucan diffusion extracellular to periplasm | Dextran 40, 1,6-alpha-D-Glucan [extracellular space] <-> Dextran 40, 1,6-alpha-D-Glucan [periplasm] | several | - | - | -
Deoxyguanosine diffusion extracellular to periplasm | Deoxyguanosine [extracellular space] <-> Deoxyguanosine [periplasm] | several | - | - | -
deoxyguanosine transport in via proton symport, periplasmatic | Deoxyguanosine [periplasm] + H+ [periplasm] -> Deoxyguanosine [cytosol] + H+ [cytosol] | several | - | - | -
Deoxyinosine diffusion extracellular to periplasm | Deoxyinosine [extracellular space] <-> Deoxyinosine [periplasm] | several | - | - | -
deoxyinosine transport in via proton symport, periplasmatic | Deoxyinosine [periplasm] + H+ [periplasm] -> Deoxyinosine [cytosol] + H+ [cytosol] | several | - | - | -
Deoxyuridine diffusion extracellular to periplasm | Deoxyuridine [extracellular space] <-> Deoxyuridine [periplasm] | several | - | - | -
deoxyuridine transport in via proton symport, periplasmatic | Deoxyuridine [periplasm] + H+ [periplasm] -> Deoxyuridine [cytosol] + H+ [cytosol] | several | - | - | -
Fe2+ diffusion extracellular to periplasm | Fe2+ [extracellular space] <-> Fe2+ [periplasm] | several | - | - | -
iron (II) transport via ABC system, periplasmatic | ATP [cytosol] + Fe2+ [periplasm] + H2O [cytosol] -> ADP [cytosol] + Fe2+ [cytosol] + H+ [cytosol] + phosphate [cytosol] | several | - | - | -
Fe3+ diffusion extracellular to periplasm | Fe3+ [extracellular space] <-> Fe3+ [periplasm] | several | - | - | -
iron (III) transport via ABC system, periplasmatic | ATP [cytosol] + Fe3+ [periplasm] + H2O [cytosol] -> ADP [cytosol] + Fe3+ [cytosol] + H+ [cytosol] + phosphate [cytosol] | several | 3.6.3.30 | - | -
Folate diffusion extracellular to periplasm | Folate [extracellular space] <-> Folate [periplasm] | several | - | - | -
Folate transport via ECF transporter, periplasmatic | ATP [cytosol] + Folate [periplasm] + H2O [cytosol] -> ADP [cytosol] + Folate [cytosol] + H+ [cytosol] + phosphate [cytosol] | several | - | - | -
Formate diffusion extracellular to periplasm | Formate [extracellular space] <-> Formate [periplasm] | several | - | - | -
formate transport via diffusion, periplasmatic | Formate [periplasm] <-> Formate [cytosol] | several | - | - | -
D-Fructose diffusion extracellular to periplasm | D-Fructose [extracellular space] <-> D-Fructose [periplasm] | several | - | - | -
D-fructose transport in via proton symport reversible, periplasmatic | D-Fructose [periplasm] + H+ [periplasm] <-> D-Fructose [cytosol] + H+ [cytosol] | several | - | - | -
L-fucose diffusion extracellular to periplasm | L-fucose [extracellular space] <-> L-fucose [periplasm] | several | - | - | -
L-fucose transport via proton symport (2 per proton), periplasmatic | 2 L-fucose [periplasm] + H+ [periplasm] <-> 2 L-fucose [cytosol] + H+ [cytosol] | several | - | - | -
Fumarate diffusion extracellular to periplasm | Fumarate [extracellular space] <-> Fumarate [periplasm] | several | - | - | -
fumarate irreversible transport via symport, periplasmatic | Fumarate [periplasm] + H+ [periplasm] -> Fumarate [cytosol] + H+ [cytosol] | several | - | - | -
Carob galactomannan, Gal:Man ratio 22/78. 220 gal, 780 man assumed diffusion extracellular to periplasm | Carob galactomannan [extracellular space] <-> Carob galactomannan [periplasm] | several | - | - | -
galactitol diffusion extracellular to periplasm | galactitol [extracellular space] <-> galactitol [periplasm] | several | - | - | -
Galactitol transport via PEP:Pyr PTS, periplasmatic | galactitol [periplasm] + Phosphoenolpyruvate [cytosol] -> Galactitol 1-phosphate [cytosol] + Pyruvate [cytosol] | several | - | - | -
Transport of Pyruvate Reversible via Proton Symport, periplasmatic | H+ [periplasm] + Pyruvate [periplasm] <-> H+ [cytosol] + Pyruvate [cytosol] | several | - | - | -
galacturonate transport in via proton symport, periplasmatic | D-Galacturonate [cytosol] + H+ [cytosol] <-> D-Galacturonate [periplasm] + H+ [periplasm] | several | - | - | -
D-Galacturonate diffusion extracellular to periplasm | D-Galacturonate [extracellular space] <-> D-Galacturonate [periplasm] | several | - | - | -
D-Galactose diffusion extracellular to periplasm | D-Galactose [extracellular space] <-> D-Galactose [periplasm] | several | - | - | -
D-galactose transport via ABC system, periplasmatic | ATP [cytosol] + D-Galactose [periplasm] + H2O [cytosol] -> ADP [cytosol] + D-Galactose [cytosol] + H+ [cytosol] + phosphate [cytosol] | several | 3.6.3.17 | - | -
D-Galactose Transport via Proton Symport, periplasmatic | D-Galactose [periplasm] + 2 H+ [periplasm] <-> D-Galactose [cytosol] + 2 H+ [cytosol] | several | - | - | -
D-Glucosamine diffusion extracellular to periplasm | D-Glucosamine [extracellular space] <-> D-Glucosamine [periplasm] | several | - | - | -
glucosamine transport (proton symport), periplasmatic | D-Glucosamine [periplasm] + H+ [periplasm] <-> D-Glucosamine [cytosol] + H+ [cytosol] | several | - | - | -
Konjac glucomannan, MW 77,500 (PMID:17962981), Man:Glc ~ 2:1. -> 286 man, 143 glc_D diffusion extracellular to periplasm | Konjac glucomannan [extracellular space] <-> Konjac glucomannan [periplasm] | several | - | - | -
D-glucuronate diffusion extracellular to periplasm | D-glucuronate [extracellular space] <-> D-glucuronate [periplasm] | several | - | - | -
glucuronate transport in via proton symport, periplasmatic | D-glucuronate [periplasm] + H+ [periplasm] <-> D-glucuronate [cytosol] + H+ [cytosol] | several | - | - | -
D-glucose diffusion extracellular to periplasm | D-glucose [extracellular space] <-> D-glucose [periplasm] | several | - | - | -
D-glucose transport via ABC system, periplasmatic | ATP [cytosol] + D-glucose [periplasm] + H2O [cytosol] -> ADP [cytosol] + D-glucose [cytosol] + H+ [cytosol] + phosphate [cytosol] | several | 3.6.3.17 | - | -
L-glutamine diffusion extracellular to periplasm | L-glutamine [extracellular space] <-> L-glutamine [periplasm] | several | - | - | -
L-glutamine reversible transport via proton symport, periplasmatic | L-glutamine [periplasm] + H+ [periplasm] <-> L-glutamine [cytosol] + H+ [cytosol] | several | - | - | -
L-glutamate diffusion extracellular to periplasm | L-glutamate [extracellular space] <-> L-glutamate [periplasm] | several | - | - | -
L-glutamate transport via proton symport, reversible, periplasmatic | L-glutamate [periplasm] + H+ [periplasm] <-> L-glutamate [cytosol] + H+ [cytosol] | several | - | - | -
Glycyl-L-asparagine diffusion extracellular to periplasm | Glycyl-L-asparagine [extracellular space] <-> Glycyl-L-asparagine [periplasm] | several | - | - | -
Glycyl-L-asparagine transport via ABC system, periplasmatic | ATP [cytosol] + Glycyl-L-asparagine [periplasm] + H2O [cytosol] -> ADP [cytosol] + Glycyl-L-asparagine [cytosol] + H+ [cytosol] + phosphate [cytosol] | several | - | - | -
Glycyl-L-aspartate diffusion extracellular to periplasm | Glycyl-L-aspartate [extracellular space] <-> Glycyl-L-aspartate [periplasm] | several | - | - | -
Glycyl-L-aspartate transport via ABC system, periplasmatic | ATP [cytosol] + Glycyl-L-aspartate [periplasm] + H2O [cytosol] -> ADP [cytosol] + Glycyl-L-aspartate [cytosol] + H+ [cytosol] + phosphate [cytosol] | several | - | - | -
Gly-Cys diffusion extracellular to periplasm | Gly-Cys [extracellular space] <-> Gly-Cys [periplasm] | several | - | - | -
Gly-Cys ABC transporter, periplasmatic | ATP [cytosol] + Gly-Cys [periplasm] + H2O [cytosol] -> ADP [cytosol] + Gly-Cys [cytosol] + H+ [cytosol] + phosphate [cytosol] | several | - | - | -
Glycerol diffusion extracellular to periplasm | Glycerol [extracellular space] <-> Glycerol [periplasm] | several | - | - | -
Glycerol Transport via Channel, periplasmatic | Glycerol [cytosol] <-> Glycerol [periplasm] | several | - | - | -
Glycyl-L-glutamine diffusion extracellular to periplasm | Glycyl-L-glutamine [extracellular space] <-> Glycyl-L-glutamine [periplasm] | several | - | - | -
Glycyl-L-glutamine transport via ABC system, periplasmatic | ATP [cytosol] + Glycyl-L-glutamine [periplasm] + H2O [cytosol] -> ADP [cytosol] + Glycyl-L-glutamine [cytosol] + H+ [cytosol] + phosphate [cytosol] | several | - | - | -
Glycyl-L-glutamate diffusion extracellular to periplasm | Glycyl-L-glutamate [extracellular space] <-> Glycyl-L-glutamate [periplasm] | several | - | - | -
Glycyl-L-glutamate transport via ABC system, periplasmatic | ATP [cytosol] + Glycyl-L-glutamate [periplasm] + H2O [cytosol] -> ADP [cytosol] + Glycyl-L-glutamate [cytosol] + H+ [cytosol] + phosphate [cytosol] | several | - | - | -
glycogen, structure 2 (glycogenin-1,6-{7[1,4-Glc], 4[1,4-Glc]}) diffusion extracellular to periplasm | glycogen, structure 2 (glycogenin-1,6-{7[1,4-Glc], 4[1,4-Glc]}) [extracellular space] <-> glycogen, structure 2 (glycogenin-1,6-{7[1,4-Glc], 4[1,4-Glc]}) [periplasm] | several | - | - | -
glycogen, structure 4 (glycogenin-1,6-{2[1,4-Glc], [1,4-Glc]}) diffusion extracellular to periplasm | glycogen, structure 4 (glycogenin-1,6-{2[1,4-Glc], [1,4-Glc]}) [extracellular space] <-> glycogen, structure 4 (glycogenin-1,6-{2[1,4-Glc], [1,4-Glc]}) [periplasm] | several | - | - | -
glycogen, structure 5 (glycogenin-2[1,4-Glc]) diffusion extracellular to periplasm | glycogen, structure 5 (glycogenin-2[1,4-Glc]) [extracellular space] <-> glycogen, structure 5 (glycogenin-2[1,4-Glc]) [periplasm] | several | - | - | -
Glycylleucine diffusion extracellular to periplasm | Glycylleucine [extracellular space] <-> Glycylleucine [periplasm] | several | - | - | -
Transport of Glycylleucine by the Apical Pept1 Amino Acid Transporters, periplasmatic | Glycylleucine [periplasm] + H+ [periplasm] -> Glycylleucine [cytosol] + H+ [cytosol] | several | - | - | -
Glycyl-L-methionine diffusion extracellular to periplasm | Glycyl-L-methionine [extracellular space] <-> Glycyl-L-methionine [periplasm] | several | - | - | -
Glycyl-L-methionine transport via ABC system, periplasmatic | ATP [cytosol] + Glycyl-L-methionine [periplasm] + H2O [cytosol] -> ADP [cytosol] + Glycyl-L-methionine [cytosol] + H+ [cytosol] + phosphate [cytosol] | several | - | - | -
Glycylphenylalanine diffusion extracellular to periplasm | Glycylphenylalanine [extracellular space] <-> Glycylphenylalanine [periplasm] | several | - | - | -
Glycyl-L-phenylalanine transport via ABC system, periplasmatic | ATP [cytosol] + Glycylphenylalanine [periplasm] + H2O [cytosol] -> ADP [cytosol] + Glycylphenylalanine [cytosol] + H+ [cytosol] + phosphate [cytosol] | several | - | - | -
Glycylproline diffusion extracellular to periplasm | Glycylproline [extracellular space] <-> Glycylproline [periplasm] | several | - | - | -
Glycyl-L-proline transport via ABC system, periplasmatic | ATP [cytosol] + Glycylproline [periplasm] + H2O [cytosol] -> ADP [cytosol] + Glycylproline [cytosol] + H+ [cytosol] + phosphate [cytosol] | several | - | - | -
Glycyl-L-tyrosine diffusion extracellular to periplasm | Glycyl-L-tyrosine [extracellular space] <-> Glycyl-L-tyrosine [periplasm] | several | - | - | -
Glycyl-L-tyrosine transport via ABC system, periplasmatic | ATP [cytosol] + Glycyl-L-tyrosine [periplasm] + H2O [cytosol] -> ADP [cytosol] + Glycyl-L-tyrosine [cytosol] + H+ [cytosol] + phosphate [cytosol] | several | - | - | -
Glycine diffusion extracellular to periplasm | Glycine [extracellular space] <-> Glycine [periplasm] | several | - | - | -
Glycine Reversible Transport via Proton Symport, periplasmatic | Glycine [periplasm] + H+ [periplasm] <-> Glycine [cytosol] + H+ [cytosol] | several | - | - | -
Guanosine diffusion extracellular to periplasm | Guanosine [extracellular space] <-> Guanosine [periplasm] | several | - | - | -
Guanosine Transport in via Proton Symport Reversible, periplasmatic | Guanosine [periplasm] + H+ [periplasm] <-> Guanosine [cytosol] + H+ [cytosol] | several | - | - | -
Guanine diffusion extracellular to periplasm | Guanine [extracellular space] <-> Guanine [periplasm] | several | - | - | -
guanine transport in via proton symport, periplasmatic | Guanine [periplasm] + H+ [periplasm] -> Guanine [cytosol] + H+ [cytosol] | several | - | - | -
Water diffusion extracellular to periplasm | H2O [extracellular space] <-> H2O [periplasm] | several | - | - | -
H2O Transport via Diffusion, periplasmatic | H2O [periplasm] <-> H2O [cytosol] | several | - | - | -
Hydrogen sulfide diffusion extracellular to periplasm | Hydrogen sulfide [extracellular space] <-> Hydrogen sulfide [periplasm] | several | - | - | -
h2s transport (diffusion), periplasmatic | Hydrogen sulfide [periplasm] <-> Hydrogen sulfide [cytosol] | several | - | - | -
hydrogen transport, periplasmatic | Hydrogen [cytosol] <-> Hydrogen [periplasm] | several | - | - | -

Subsystem: Transport, periplasmatic